Organism: Rattus norvegicus (translated from human by orthology)

Regulation collected from pathway and interaction resources:
- Myc (Myc proto-oncogene protein) activates [this gene product] [SPIKE; PMID 17093053]
- A0A0G2JSI8 regulates transcription of [this gene product] [HTRIdb; PMID 20610535]

Target: Kif9
Identifier: A0A8I6A1N2